L-serine biosynthesis in Anoxybacillus tengchongensis

Class: Amino-acid biosynthesis. Proteins placed by automatic annotation (unreviewed entries).

Sub-pathway: L-serine from 3-phospho-D-glycerate
Step 1 of 3: phosphoglycerate dehydrogenase (EC 1.1.1.95); 2-oxoglutarate reductase (EC 1.1.1.399). Genes: HNQ82_000308 (A0A7W9YNN5)
  (2R)-3-phosphoglycerate + NAD(+) = 3-phosphooxypyruvate + NADH + H(+) [RHEA:12641]
  (R)-2-hydroxyglutarate + NAD(+) = 2-oxoglutarate + NADH + H(+) [RHEA:49612]
Step 2 of 3: phosphoserine transaminase (EC 2.6.1.52). Genes: serC (HNQ82_001420, A0A7W9YQQ7)
  O-phospho-L-serine + 2-oxoglutarate = 3-phosphooxypyruvate + L-glutamate [RHEA:14329]
  4-(phosphooxy)-L-threonine + 2-oxoglutarate = (R)-3-hydroxy-2-oxo-4-phosphooxybutanoate + L-glutamate [RHEA:16573]
